Organism: Varroa destructor. Proteins placed by automatic annotation (unreviewed entries).

Member: fructose-bisphosphatase (EC 3.1.3.11). Genes: LOC111254952 (A0A7M7KUH0)
  beta-D-fructose 1,6-bisphosphate + H2O = beta-D-fructose 6-phosphate + phosphate [RHEA:11064]
Member: triose-phosphate isomerase (EC 5.3.1.1). Genes: LOC111248435 (A0A7M7JTD6)
  D-glyceraldehyde 3-phosphate = dihydroxyacetone phosphate [RHEA:18585]
Member: pyruvate carboxylase (EC 6.4.1.1). Genes: LOC111246030 (A0A7M7JEP1)
  hydrogencarbonate + pyruvate + ATP = oxaloacetate + ADP + phosphate + H(+) [RHEA:20844]
Other members. Genes: LOC111250081 (A0A7M7K223)

Pathway: gluconeogenesis (carbohydrate biosynthesis) in Varroa destructor.
